AGORA2 Proteus vulgaris NCTC10376: Citric acid cycle
Organism: Proteus vulgaris NCTC10376
18 reactions and 20 genes.
Reactions are grouped by the subsystem they have in other AGORA2 strains.

1. aconitase (half-reaction A, Citrate hydro-lyase), EC 4.2.1.3
   Citrate <=> cis-Aconitate + H2O  (cytoplasm)
   Genes: Proteus_vulgaris_NCTC10376__.RAST.CDS.3141 or (unknown gene and Proteus_vulgaris_NCTC10376__.RAST.CDS.364)

2. aconitase (half-reaction B, Isocitrate hydro-lyase), EC 4.2.1.3
   cis-Aconitate + H2O <=> Isocitrate  (cytoplasm)
   Genes: Proteus_vulgaris_NCTC10376__.RAST.CDS.3141 or (Proteus_vulgaris_NCTC10376__.RAST.CDS.364 and unknown gene)

3. Isocitrate lyase, EC 4.1.3.1
   Isocitrate => glyoxylate + Succinate  (cytoplasm)
   Genes: Proteus_vulgaris_NCTC10376__.RAST.CDS.2501

4. succinate dehydrogenase, EC 1.3.5.2
   FAD + Succinate <=> FADH2 + Fumarate  (cytoplasm)
   Genes: Proteus_vulgaris_NCTC10376__.RAST.CDS.1023 or Proteus_vulgaris_NCTC10376__.RAST.CDS.1022 or (unknown gene and (Proteus_vulgaris_NCTC10376__.RAST.CDS.1658 or Proteus_vulgaris_NCTC10376__.RAST.CDS.1021) and (Proteus_vulgaris_NCTC10376__.RAST.CDS.1659 or Proteus_vulgaris_NCTC10376__.RAST.CDS.1020)) or Proteus_vulgaris_NCTC10376__.RAST.CDS.1661 or Proteus_vulgaris_NCTC10376__.RAST.CDS.1660

5. fumarate reductase, EC 1.3.99.1
   Fumarate + Menaquinol 8 => Menaquinone 8 + Succinate  (cytoplasm)
   Genes: Proteus_vulgaris_NCTC10376__.RAST.CDS.1658 or Proteus_vulgaris_NCTC10376__.RAST.CDS.1021 or (Proteus_vulgaris_NCTC10376__.RAST.CDS.1661 and Proteus_vulgaris_NCTC10376__.RAST.CDS.1023 and Proteus_vulgaris_NCTC10376__.RAST.CDS.1022 and Proteus_vulgaris_NCTC10376__.RAST.CDS.1660 and unknown genes or ((Proteus_vulgaris_NCTC10376__.RAST.CDS.1658 or Proteus_vulgaris_NCTC10376__.RAST.CDS.1021) and (Proteus_vulgaris_NCTC10376__.RAST.CDS.1020 or Proteus_vulgaris_NCTC10376__.RAST.CDS.1659))

6. succinate dehydrogenase (irreversible), EC 1.3.5.2
   Ubiquinone-8 + Succinate => Fumarate + Ubiquinol-8  (cytoplasm)
   Genes: Proteus_vulgaris_NCTC10376__.RAST.CDS.1658 or Proteus_vulgaris_NCTC10376__.RAST.CDS.1021 or (Proteus_vulgaris_NCTC10376__.RAST.CDS.1660 and Proteus_vulgaris_NCTC10376__.RAST.CDS.1022 and unknown genes and Proteus_vulgaris_NCTC10376__.RAST.CDS.1661 and Proteus_vulgaris_NCTC10376__.RAST.CDS.1023) or ((Proteus_vulgaris_NCTC10376__.RAST.CDS.1020 or Proteus_vulgaris_NCTC10376__.RAST.CDS.1659) and (Proteus_vulgaris_NCTC10376__.RAST.CDS.1658 or Proteus_vulgaris_NCTC10376__.RAST.CDS.1021))

7. fumarate reductase, EC 1.3.99.1
   2-Demethylmenaquinol 8 + Fumarate => 2-Demethylmenaquinone 8 + Succinate  (cytoplasm)
   Genes: Proteus_vulgaris_NCTC10376__.RAST.CDS.1658 or Proteus_vulgaris_NCTC10376__.RAST.CDS.1021 or (Proteus_vulgaris_NCTC10376__.RAST.CDS.1660 and Proteus_vulgaris_NCTC10376__.RAST.CDS.1022 and unknown genes and Proteus_vulgaris_NCTC10376__.RAST.CDS.1661 and Proteus_vulgaris_NCTC10376__.RAST.CDS.1023) or ((Proteus_vulgaris_NCTC10376__.RAST.CDS.1021 or Proteus_vulgaris_NCTC10376__.RAST.CDS.1658) and (Proteus_vulgaris_NCTC10376__.RAST.CDS.1020 or Proteus_vulgaris_NCTC10376__.RAST.CDS.1659))

8. succinyl-CoA synthetase (ADP-forming), EC 6.2.1.5
   ATP + CoA + Succinate <=> ADP + phosphate + Succinyl-CoA  (cytoplasm)
   Genes: Proteus_vulgaris_NCTC10376__.RAST.CDS.1017 and Proteus_vulgaris_NCTC10376__.RAST.CDS.1016

9. succinyl-CoA:enzyme N6-(dihydrolipoyl)lysine S-succinyltransferase, irreversible
   dihydrolipoamide + Succinyl-CoA => S-Succinyldihydrolipoamide + CoA  (cytoplasm)
   Genes: Proteus_vulgaris_NCTC10376__.RAST.CDS.1018

10. 3-Carboxy-1-hydroxypropyl-ThPP:lipoamide, EC 1.2.4.2
   3-Carboxy-1-hydroxypropyl-ThPP + lipoamide <=> S-Succinyldihydrolipoamide + Thiamine diphosphate  (cytoplasm)
   Genes: Proteus_vulgaris_NCTC10376__.RAST.CDS.1019

11. 2-oxoglutarate dehydrogenase, EC 1.2.4.2
   2-Oxoglutarate + H+ + Thiamine diphosphate => 3-Carboxy-1-hydroxypropyl-ThPP + CO2  (cytoplasm)
   Genes: Proteus_vulgaris_NCTC10376__.RAST.CDS.1019

12. fumarate reductase, EC 1.3.99.1
   Fumarate + Ubiquinol-8 => Ubiquinone-8 + Succinate  (cytoplasm)

13. Fumarase, EC 4.2.1.2
   Fumarate + H2O <=> L-malate  (cytoplasm)
   Genes: Proteus_vulgaris_NCTC10376__.RAST.CDS.339

14. Malate Dehydrogenase, EC 1.1.1.299, 1.1.1.37
   L-malate + NAD+ <=> H+ + NADH + Oxaloacetate  (cytoplasm)
   Genes: Proteus_vulgaris_NCTC10376__.RAST.CDS.1847

15. Oxaloacetate synthase, reversible, EC 2.3.3.1, 2.3.3.3, 4.1.3.7
   Citrate + CoA + H+ <=> Acetyl-CoA + H2O + Oxaloacetate  (cytoplasm)
   Genes: Proteus_vulgaris_NCTC10376__.RAST.CDS.1024

16. phosphoenolpyruvate carboxykinase, EC 4.1.1.49
   ATP + Oxaloacetate => ADP + CO2 + Phosphoenolpyruvate  (cytoplasm)
   Genes: Proteus_vulgaris_NCTC10376__.RAST.CDS.2244

17. malic enzyme (NAD), EC 1.1.1.38
   L-malate + NAD+ => CO2 + NADH + Pyruvate  (cytoplasm)
   Genes: Proteus_vulgaris_NCTC10376__.RAST.CDS.935

18. succinate dehyrdogenase, EC 1.3.99.1
   FADH2 + Ubiquinone-8 <=> FAD + Ubiquinol-8  (cytoplasm)
   Genes: ((Proteus_vulgaris_NCTC10376__.RAST.CDS.1659 or Proteus_vulgaris_NCTC10376__.RAST.CDS.1020) and (Proteus_vulgaris_NCTC10376__.RAST.CDS.1658 or Proteus_vulgaris_NCTC10376__.RAST.CDS.1021)) or Proteus_vulgaris_NCTC10376__.RAST.CDS.1023 or Proteus_vulgaris_NCTC10376__.RAST.CDS.1022